Xylan degradation in Marinilabilia salmonicolor

Class: Glycan degradation. Proteins placed by automatic annotation (unreviewed entries).

Other members. Genes: DFO77_11960 (A0A368UUQ7)
